[NiFe] hydrogenase maturation in Gimesia alba

Class: Protein modification. Proteins placed by automatic annotation (unreviewed entries).

Member. Genes: hypF (Pan241w_39310, A0A517RIW7)
  C-terminal L-cysteinyl-[HypE protein] + carbamoyl phosphate + ATP + H2O = C-terminal S-carboxamide-L-cysteinyl-[HypE protein] + AMP + phosphate + diphosphate + H(+) [RHEA:55636]
